Organism: Vineibacter terrae. Proteins placed by automatic annotation (unreviewed entries).

Sub-pathway: L-homocysteine from S-adenosyl-L-homocysteine
Step 1 of 1: adenosylhomocysteinase (EC 3.13.2.1). Genes: ahcY (FHP25_15760, A0A5C8PLN2)
  S-adenosyl-L-homocysteine + H2O = L-homocysteine + adenosine [RHEA:21708]

Pathway: L-homocysteine biosynthesis (amino-acid biosynthesis) in Vineibacter terrae.
